Organism: Allochromatium vinosum DSM 180. Proteins placed by automatic annotation (unreviewed entries).

Sub-pathway: dimethylallyl diphosphate from (2E)-4-hydroxy-3-methylbutenyl diphosphate
Step 1 of 1: 4-hydroxy-3-methylbut-2-enyl diphosphate reductase (EC 1.17.7.4). Genes: ispH (Alvin_1596, D3RTM0)
  isopentenyl diphosphate + 2 oxidized [2Fe-2S]-[ferredoxin] + H2O = (2E)-4-hydroxy-3-methylbut-2-enyl diphosphate + 2 reduced [2Fe-2S]-[ferredoxin] + 2 H(+) [RHEA:24488]
  dimethylallyl diphosphate + 2 oxidized [2Fe-2S]-[ferredoxin] + H2O = (2E)-4-hydroxy-3-methylbut-2-enyl diphosphate + 2 reduced [2Fe-2S]-[ferredoxin] + 2 H(+) [RHEA:24825]

Sub-pathway: dimethylallyl diphosphate from isopentenyl diphosphate
Step 1 of 1: isopentenyl-diphosphate Delta-isomerase (EC 5.3.3.2). Genes: idi (Alvin_2544, D3RP64)
  isopentenyl diphosphate = dimethylallyl diphosphate [RHEA:23284]

Pathway: dimethylallyl diphosphate biosynthesis (isoprenoid biosynthesis) in Allochromatium vinosum DSM 180.
